Organism: Methylobacterium radiodurans. Proteins placed by automatic annotation (unreviewed entries).

Sub-pathway: lipid IV(A) from (3R)-3-hydroxytetradecanoyl-[acyl-carrier-protein] and UDP-N-acetyl-alpha-D-glucosamine
Step 1 of 6: acyl-[acyl-carrier-protein]--UDP-N-acetylglucosamine O-acyltransferase (EC 2.3.1.129). Genes: lpxA (DK427_11325, A0A2U8VSY0)
  a (3R)-hydroxyacyl-[ACP] + UDP-N-acetyl-alpha-D-glucosamine = a UDP-3-O-[(3R)-3-hydroxyacyl]-N-acetyl-alpha-D-glucosamine + holo-[ACP] [RHEA:67812]
Step 2 of 6: UDP-3-O-acyl-N-acetylglucosamine deacetylase (EC 3.5.1.108). Genes: lpxC (DK427_12880, A0A2U8VTB6), lpxC (DK427_20680, A0A2U8VWM0)
  a UDP-3-O-[(3R)-3-hydroxyacyl]-N-acetyl-alpha-D-glucosamine + H2O = a UDP-3-O-[(3R)-3-hydroxyacyl]-alpha-D-glucosamine + acetate [RHEA:67816]
Step 6 of 6: tetraacyldisaccharide 4'-kinase (EC 2.7.1.130). Genes: lpxK (DK427_06100, A0A2U8VPF7)
  a lipid A disaccharide + ATP = a lipid IVA + ADP + H(+) [RHEA:67840]

Pathway: lipid IV(A) biosynthesis (glycolipid biosynthesis) in Methylobacterium radiodurans.
